Organism: Pelistega ratti. Proteins placed by automatic annotation (unreviewed entries).

Sub-pathway: pyridoxal 5'-phosphate from pyridoxine 5'-phosphate
Step 1 of 1: pyridoxal 5'-phosphate synthase (EC 1.4.3.5). Genes: pdxH (F9B74_09340, A0A6L9Y7L8)
  pyridoxine 5'-phosphate + O2 = pyridoxal 5'-phosphate + H2O2 [RHEA:15149]
  pyridoxamine 5'-phosphate + O2 + H2O = pyridoxal 5'-phosphate + H2O2 + NH4(+) [RHEA:15817]

Pathway: pyridoxal 5'-phosphate salvage (cofactor metabolism) in Pelistega ratti.
